RNA processing > RNA surveillance > exosome complex > associated co-factor activities > poly(A) RNA polymerase (TRF4)
Zoysia japonica ssp. nagirizaki, MapMan bin assignment (PLAZA 5.0)

Identifier: 16.4.1.2.5
Parent bin: RNA processing > RNA surveillance > exosome complex > associated co-factor activities

Genes assigned to this bin (1):
- Zjn_sc00147.1.g00260.1.sm.mkhc
